7-cyano-7-deazaguanine biosynthesis in Kingella negevensis

Class: Purine metabolism. Proteins placed by automatic annotation (unreviewed entries).

Member: 6-carboxytetrahydropterin synthase (EC 4.1.2.50). Genes: queD (KEBURONENSIS_01319, A0A238HGR3)
  7,8-dihydroneopterin 3'-triphosphate + H2O = 6-carboxy-5,6,7,8-tetrahydropterin + triphosphate + acetaldehyde + 2 H(+) [RHEA:27966]
Member: 7-carboxy-7-deazaguanine synthase (EC 4.3.99.3). Genes: queE (KEBURONENSIS_01320, A0A238HHT0)
  6-carboxy-5,6,7,8-tetrahydropterin + H(+) = 7-carboxy-7-carbaguanine + NH4(+) [RHEA:27974]
Member: 7-cyano-7-deazaguanine synthase (EC 6.3.4.20). Genes: queC (KEBURONENSIS_00187, A0A238HFS2)
  7-carboxy-7-carbaguanine + NH4(+) + 2 ATP = 7-cyano-7-carbaguanine + 2 AMP + 2 diphosphate + 2 H(+) [RHEA:27982]
